L-glutamate biosynthesis via GLT pathway in Cytospora leucostoma

Class: Amino-acid biosynthesis. Proteins placed by automatic annotation (unreviewed entries).

Sub-pathway: L-glutamate from 2-oxoglutarate and L-glutamine (NAD(+) route)
Step 1 of 1: glutamate synthase (NADH) (EC 1.4.1.14). Genes: VPNG_01122 (A0A423XL28)
  2 L-glutamate + NAD(+) = L-glutamine + 2-oxoglutarate + NADH + H(+) [RHEA:13753]
